Organism: Phoenix dactylifera

Inferred computationally, by protein orthology, from the curated rice pathway; names of forms and residue numbers follow that pathway's proteins.

Steps:

Step 1: Expression of IAA6
Outputs: Homologues of OsIAA18 - Auxin-responsive Aux/IAA gene family member (LOC_OS05G44810)
Takes place in: nucleoplasm
Where:
  Homologues of OsIAA18 - Auxin-responsive Aux/IAA gene family member (LOC_OS05G44810) = any of PDK_30s669671g003, PDK_30s1190961g001, PDK_30s668531g001

Genes (3): PDK_30s1190961g001, PDK_30s668531g001, PDK_30s669671g003

Pathway: Crown root development
Plant Reactome R-PDA-9030680

Part of: Root structure development